Coenzyme F0 biosynthesis in Gordonia soli NBRC 108243

Class: Cofactor biosynthesis. Proteins placed by automatic annotation (unreviewed entries).

Member: 7,8-didemethyl-8-hydroxy-5-deazariboflavin synthase (EC 4.3.1.32). Genes: cofG (GS4_02_01490, M0QCV7)
  5-amino-5-(4-hydroxybenzyl)-6-(D-ribitylimino)-5,6-dihydrouracil + S-adenosyl-L-methionine = 7,8-didemethyl-8-hydroxy-5-deazariboflavin + 5'-deoxyadenosine + L-methionine + NH4(+) + H(+) [RHEA:55204]
